A KEGG organism pathway
Organism: Acidithiobacillus ferrooxidans ATCC 53993 (Prokaryotes > Bacteria > other Pseudomonadota > Acidithiobacillus)
Genes are placed on KEGG's reference pathway by orthology. The organism may not use every step.

[Reaction sequence 1]
1. L-Aspartate => 4-Phospho-L-aspartate. ATP + L-Aspartate <=> ADP + 4-Phospho-L-aspartate (R00480, EC 2.7.2.4). Catalysed by aspartate kinase: Lferr_0571.
2. 4-Phospho-L-aspartate => L-Aspartate 4-semialdehyde. L-Aspartate 4-semialdehyde + Orthophosphate + NADP+ <=> 4-Phospho-L-aspartate + NADPH + H+ (R02291, EC 1.2.1.11). Catalysed by aspartate-semialdehyde dehydrogenase: Lferr_1731.
3. L-Aspartate 4-semialdehyde <=> L-Homoserine. L-Homoserine + NAD+ <=> L-Aspartate 4-semialdehyde + NADH + H+ (R01773, EC 1.1.1.3). Catalysed by homoserine dehydrogenase: Lferr_0633. Alternatively: L-Homoserine + NADP+ <=> L-Aspartate 4-semialdehyde + NADPH + H+ (R01775, EC 1.1.1.3). Catalysed by homoserine dehydrogenase: Lferr_0633.
4. L-Homoserine => O-Phospho-L-homoserine. ATP + L-Homoserine <=> ADP + O-Phospho-L-homoserine (R01771, EC 2.7.1.39). Catalysed by homoserine kinase type II: Lferr_2695.
5. O-Phospho-L-homoserine => L-Threonine. O-Phospho-L-homoserine + H2O <=> L-Threonine + Orthophosphate (R01466, EC 4.2.3.1). Catalysed by threonine synthase: Lferr_0634.

[Reaction sequence 2]
1. 3-Phospho-D-glycerate <=> 3-Phosphonooxypyruvate. 3-Phospho-D-glycerate + NAD+ <=> 3-Phosphonooxypyruvate + NADH + H+ (R01513, EC 1.1.1.95). Catalysed by D-3-phosphoglycerate dehydrogenase / 2-oxoglutarate reductase: Lferr_1018.
2. 3-Phosphonooxypyruvate <=> O-Phospho-L-serine. O-Phospho-L-serine + 2-Oxoglutarate <=> 3-Phosphonooxypyruvate + L-Glutamate (R04173, EC 2.6.1.52). Catalysed by phosphoserine aminotransferase: Lferr_1017.
3. O-Phospho-L-serine => L-Serine. O-Phospho-L-serine + H2O <=> L-Serine + Orthophosphate (R00582, EC 3.1.3.3). Catalysed by phosphoserine phosphatase: Lferr_0538.

[Reaction sequence 3]
1. Glycine + Lipoylprotein <=> [Protein]-S8-aminomethyldihydrolipoyllysine + CO2 (R03425, EC 1.4.4.2). Catalysed by glycine cleavage system P protein (glycine dehydrogenase) subunit 1: Lferr_1095; glycine cleavage system P protein (glycine dehydrogenase) subunit 2: Lferr_1096.
2. [Protein]-S8-aminomethyldihydrolipoyllysine + Tetrahydrofolate <=> Dihydrolipoylprotein + 5,10-Methylenetetrahydrofolate + Ammonia (R04125, EC 2.1.2.10). Catalysed by glycine cleavage system T protein (aminomethyltransferase): Lferr_1093.
3. Dihydrolipoylprotein => Lipoylprotein. Dihydrolipoylprotein + NAD+ <=> Lipoylprotein + NADH + H+ (R03815, EC 1.8.1.4). Catalysed by dihydrolipoyl dehydrogenase: Lferr_1074, Lferr_1567, Lferr_2674.
4. From the substrate of step 2: Glycine + Tetrahydrofolate => Ammonia + 5,10-Methylenetetrahydrofolate. Glycine + Tetrahydrofolate + NAD+ <=> 5,10-Methylenetetrahydrofolate + Ammonia + CO2 + NADH + H+ (R01221, EC 1.4.1.27). Catalysed by glycine cleavage system P protein (glycine dehydrogenase) subunit 1: Lferr_1095; glycine cleavage system P protein (glycine dehydrogenase) subunit 2: Lferr_1096; dihydrolipoyl dehydrogenase: Lferr_1074, Lferr_1567, Lferr_2674; glycine cleavage system T protein (aminomethyltransferase): Lferr_1093; glycine cleavage system H protein: Lferr_1094, Lferr_2175, Lferr_2177, Lferr_2490.

[Further reactions]
  Glycine <=> L-Serine. 5,10-Methylenetetrahydrofolate + Glycine + H2O <=> Tetrahydrofolate + L-Serine (R00945, EC 2.1.2.1). Catalysed by glycine hydroxymethyltransferase: Lferr_0471.
  L-Serine => Pyruvate. L-Serine <=> Pyruvate + Ammonia (R00220, EC 4.3.1.19). Catalysed by threonine dehydratase: Lferr_0870.
  L-Threonine => 2-Oxobutanoate. L-Threonine <=> 2-Oxobutanoate + Ammonia (R00996, EC 4.3.1.19). Catalysed by threonine dehydratase: Lferr_0870.
  L-Serine => Phosphatidylserine. CDP-diacylglycerol + L-Serine <=> CMP + Phosphatidylserine (R01800, EC 2.7.8.8). Catalysed by CDP-diacylglycerol---serine O-phosphatidyltransferase: Lferr_0896.
  L-Serine => L-Tryptophan. L-Serine + Indoleglycerol phosphate <=> L-Tryptophan + D-Glyceraldehyde 3-phosphate + H2O (R02722, EC 4.2.1.20). Catalysed by tryptophan synthase alpha chain: Lferr_1726; tryptophan synthase beta chain: Lferr_1727.
  2-Phospho-D-glycerate <=> 3-Phospho-D-glycerate (R01518, EC 5.4.2.12). Catalysed by 2,3-bisphosphoglycerate-independent phosphoglycerate mutase: Lferr_0684, Lferr_1492.

Name of this pathway: Glycine, serine and threonine metabolism - Acidithiobacillus ferrooxidans ATCC 53993
KEGG pathway afe00260
Class: Metabolism > Amino acid metabolism

[Modules complete in this genome]
  Serine biosynthesis, glycerate-3P => serine (M00020)
  Threonine biosynthesis, aspartate => homoserine => threonine (M00018)
  Glycine cleavage system (M00621)
